Organism: Mucilaginibacter gilvus. Proteins placed by automatic annotation (unreviewed entries).

Sub-pathway: iminoaspartate from L-aspartate (oxidase route)
Step 1 of 1: L-aspartate oxidase (EC 1.4.3.16). Genes: EPL05_10360 (A0A3S3VNI5)
  L-aspartate + O2 = iminosuccinate + H2O2 [RHEA:25876]

Sub-pathway: quinolinate from L-kynurenine
Step 2 of 3: kynureninase (EC 3.7.1.3). Genes: kynU (EPL05_09735, A0A444MRM6)
  L-kynurenine + H2O = anthranilate + L-alanine + H(+) [RHEA:16813]
  3-hydroxy-L-kynurenine + H2O = 3-hydroxyanthranilate + L-alanine + H(+) [RHEA:25143]

Sub-pathway: quinolinate from iminoaspartate
Step 1 of 1: quinolinate synthase (EC 2.5.1.72). Genes: nadA (EPL05_10365, A0A3S3Z3J4)
  iminosuccinate + dihydroxyacetone phosphate = quinolinate + phosphate + 2 H2O + H(+) [RHEA:25888]

Sub-pathway: nicotinate D-ribonucleotide from quinolinate
Step 1 of 1: nicotinate-nucleotide diphosphorylase (carboxylating) (EC 2.4.2.19). Genes: nadC (EPL05_13745, A0A444MN48)
  nicotinate beta-D-ribonucleotide + CO2 + diphosphate = quinolinate + 5-phospho-alpha-D-ribose 1-diphosphate + 2 H(+) [RHEA:12733]

Sub-pathway: deamido-NAD(+) from nicotinate D-ribonucleotide
Step 1 of 1: nicotinate-nucleotide adenylyltransferase (EC 2.7.7.18). Genes: nadD (EPL05_17770, A0A3S3VIX4)
  nicotinate beta-D-ribonucleotide + ATP + H(+) = deamido-NAD(+) + diphosphate [RHEA:22860]

Sub-pathway: NAD(+) from deamido-NAD(+) (L-Gln route)
Step 1 of 1: NAD(+) synthase (glutamine-hydrolyzing) (EC 6.3.5.1). Genes: nadE (EPL05_19965, A0A444MIC8)
  deamido-NAD(+) + L-glutamine + ATP + H2O = L-glutamate + AMP + diphosphate + NAD(+) + H(+) [RHEA:24384]

Pathway: NAD(+) biosynthesis (cofactor biosynthesis) in Mucilaginibacter gilvus.
